Clusters of the STRING functional association network
Organism: Natronobacterium gregoryi SP2
Each line gives the genes, then the name.

AFZ71886.1, AFZ71887.1, AFZ71888.1, AFZ71889.1, AFZ74172.1 -> Mixed, incl. Xylose isomerase-like TIM barrel, and Pyridoxamine 5-phosphate oxidase
AFZ71960.1, AFZ72190.1, AFZ72191.1, AFZ72208.1, AFZ72209.1, AFZ72567.1, AFZ72568.1, AFZ72569.1, AFZ72570.1, AFZ72571.1, AFZ72690.1, htpX, AFZ73236.1, AFZ73237.1, AFZ73238.1, AFZ73321.1, AFZ73704.1, AFZ73705.1, AFZ73706.1, AFZ73718.1 -> Mixed, incl. Peptidase M48, and ATPase, AAA-3
AFZ71960.1, AFZ72190.1, AFZ72191.1, AFZ72208.1, AFZ72209.1, AFZ72567.1, AFZ72568.1, AFZ72569.1, AFZ72570.1, AFZ72571.1, AFZ73236.1, AFZ73237.1, AFZ73238.1, AFZ73321.1 -> Mixed, incl. Peptidase M48, and ATPase, AAA-3
AFZ72568.1, AFZ72569.1, AFZ72570.1, AFZ72571.1, AFZ73236.1, AFZ73237.1, AFZ73238.1 -> Mixed, incl. Transglutaminase-like, and Domain of unknown function DUF58
AFZ71960.1, AFZ72190.1, AFZ72191.1, AFZ72567.1, AFZ73321.1 -> Peptidase M48, and ATPase, AAA-3
AFZ71315.1, AFZ71316.1, AFZ71317.1, AFZ71318.1, AFZ71632.1, AFZ71634.1, AFZ71635.1, AFZ71636.1, AFZ71881.1, AFZ71972.1, AFZ72213.1, AFZ72214.1, AFZ72215.1, AFZ72272.1, AFZ72273.1, AFZ72274.1, AFZ72275.1, AFZ72276.1, AFZ72277.1, AFZ72780.1, AFZ72781.1, AFZ72792.1, AFZ72806.1, AFZ72807.1, AFZ72822.1, AFZ72823.1, AFZ72824.1, AFZ72826.1, AFZ72827.1, AFZ72828.1, AFZ72829.1, AFZ72830.1, AFZ72831.1, AFZ72832.1, AFZ72833.1, AFZ73460.1, AFZ73461.1, AFZ73462.1, AFZ73463.1, AFZ73545.1, AFZ73546.1, AFZ73547.1, AFZ73548.1, AFZ73559.1, AFZ73560.1, AFZ73561.1, AFZ73601.1, AFZ73688.1, AFZ73689.1, AFZ73690.1, AFZ73691.1, AFZ74527.1, AFZ74528.1, AFZ74737.1, AFZ74738.1, AFZ74739.1, AFZ74740.1, AFZ74921.1, AFZ74922.1, AFZ74923.1 -> Mixed, incl. ABC transporters, and Periplasmic binding protein
AFZ71315.1, AFZ71316.1, AFZ71317.1, AFZ71318.1, AFZ71881.1, AFZ71972.1, AFZ72213.1, AFZ72214.1, AFZ72215.1, AFZ72272.1, AFZ72273.1, AFZ72274.1, AFZ72275.1, AFZ72276.1, AFZ72277.1, AFZ72780.1, AFZ72781.1, AFZ72792.1, AFZ72806.1, AFZ72807.1, AFZ72829.1, AFZ72830.1, AFZ72831.1, AFZ72832.1, AFZ72833.1, AFZ73460.1, AFZ73461.1, AFZ73462.1, AFZ73463.1, AFZ73545.1, AFZ73546.1, AFZ73547.1, AFZ73548.1, AFZ73559.1, AFZ73560.1, AFZ73561.1, AFZ73601.1, AFZ73688.1, AFZ73689.1, AFZ73690.1, AFZ73691.1, AFZ74527.1, AFZ74528.1, AFZ74737.1, AFZ74738.1, AFZ74739.1, AFZ74740.1, AFZ74921.1, AFZ74922.1, AFZ74923.1 -> Mixed, incl. ABC transporters, and Periplasmic binding protein
AFZ71972.1, AFZ72792.1, AFZ72806.1, AFZ72807.1, AFZ72831.1, AFZ72832.1, AFZ72833.1, AFZ73545.1, AFZ73547.1, AFZ73548.1, AFZ73559.1, AFZ73560.1, AFZ73561.1, AFZ73688.1, AFZ73689.1, AFZ73690.1, AFZ73691.1, AFZ74527.1, AFZ74528.1, AFZ74737.1, AFZ74738.1, AFZ74739.1, AFZ74740.1 -> Mixed, incl. Sugar transport, and TOBE domain
AFZ71972.1, AFZ72792.1, AFZ72806.1, AFZ72807.1, AFZ73545.1, AFZ73547.1, AFZ73548.1, AFZ73559.1, AFZ73560.1, AFZ73561.1, AFZ73688.1, AFZ73689.1, AFZ73690.1, AFZ73691.1 -> Mixed, incl. TOBE domain, and Alcohol binding
AFZ71972.1, AFZ72806.1, AFZ72807.1, AFZ73688.1, AFZ73689.1, AFZ73690.1, AFZ73691.1 -> Mixed, incl. Bacterial extracellular solute-binding protein, and TOBE domain
AFZ72831.1, AFZ72832.1, AFZ72833.1, AFZ74737.1, AFZ74738.1, AFZ74739.1, AFZ74740.1 -> Sugar transport
AFZ71315.1, AFZ71316.1, AFZ71317.1, AFZ71318.1, AFZ71881.1, AFZ72213.1, AFZ72214.1, AFZ72215.1, AFZ72272.1, AFZ72273.1, AFZ72274.1, AFZ72275.1, AFZ72276.1, AFZ72277.1, AFZ72780.1, AFZ72781.1, AFZ73461.1, AFZ73462.1, AFZ73601.1, AFZ74921.1, AFZ74922.1, AFZ74923.1 -> Mixed, incl. FecCD transport family, and Periplasmic binding protein
AFZ72213.1, AFZ72214.1, AFZ72215.1, AFZ72272.1, AFZ72273.1, AFZ72274.1, AFZ72275.1, AFZ72276.1, AFZ72277.1, AFZ73461.1, AFZ73462.1, AFZ73601.1, AFZ74921.1, AFZ74922.1, AFZ74923.1 -> Mixed, incl. FecCD transport family, and Periplasmic binding protein
AFZ73461.1, AFZ73462.1, AFZ73601.1, AFZ74921.1, AFZ74922.1, AFZ74923.1 -> FecCD transport family, and Periplasmic binding protein
AFZ72273.1, AFZ72274.1, AFZ72275.1, AFZ72276.1, AFZ72277.1 -> Mixed, incl. Glucose inhibited division protein A, and FecCD transport family
AFZ71315.1, AFZ71316.1, AFZ71317.1, AFZ71318.1, AFZ72780.1, AFZ72781.1 -> ABC3 transporter permease protein domain, and MacB, ATP-binding domain
AFZ72822.1, AFZ72823.1, AFZ72824.1, AFZ72826.1, AFZ72827.1, AFZ72828.1 -> Mixed, incl. Bacterial extracellular solute-binding protein, and Protein of unknown function DUF5518
AFZ71344.1, AFZ71357.1, AFZ71358.1, AFZ71359.1, AFZ71360.1, AFZ71361.1, AFZ71362.1, AFZ71363.1, AFZ71443.1, AFZ71444.1, cadA, AFZ72299.1, AFZ72301.1, AFZ72338.1, AFZ72339.1, AFZ72559.1, AFZ72560.1, AFZ72711.1, AFZ72984.1, AFZ73014.1, arsB, AFZ73294.1, AFZ73295.1, AFZ73296.1, AFZ73465.1, AFZ73466.1, AFZ73467.1, AFZ73468.1, AFZ73469.1, AFZ73854.1, AFZ73856.1, AFZ73924.1, AFZ73938.1, AFZ73994.1, AFZ73996.1, AFZ73997.1, AFZ74008.1, AFZ74009.1, AFZ74096.1, AFZ74181.1, AFZ74183.1, AFZ74184.1, AFZ74185.1, AFZ74219.1, AFZ74220.1, AFZ74354.1, AFZ74355.1, AFZ74356.1, AFZ74357.1, AFZ74358.1, AFZ74359.1, AFZ74464.1, AFZ74648.1, AFZ74649.1, AFZ74790.1 -> Mixed, incl. Transcription regulator activity, and P-type ATPase, subfamily IB
AFZ71344.1, AFZ71357.1, AFZ71358.1, AFZ71359.1, AFZ71360.1, AFZ71361.1, AFZ71362.1, AFZ71363.1, AFZ71443.1, AFZ71444.1, cadA, AFZ72299.1, AFZ72301.1, AFZ72338.1, AFZ72339.1, AFZ72711.1, AFZ72984.1, AFZ73014.1, arsB, AFZ73294.1, AFZ73295.1, AFZ73296.1, AFZ73465.1, AFZ73466.1, AFZ73467.1, AFZ73468.1, AFZ73469.1, AFZ73924.1, AFZ73938.1, AFZ73994.1, AFZ73996.1, AFZ73997.1, AFZ74008.1, AFZ74009.1, AFZ74096.1, AFZ74181.1, AFZ74183.1, AFZ74184.1, AFZ74185.1, AFZ74354.1, AFZ74355.1, AFZ74356.1, AFZ74357.1, AFZ74358.1, AFZ74359.1, AFZ74464.1, AFZ74648.1, AFZ74649.1, AFZ74790.1 -> Mixed, incl. P-type ATPase, subfamily IB, and Metal ion transport
AFZ71344.1, cadA, AFZ72711.1, AFZ72984.1, AFZ73014.1, arsB, AFZ73294.1, AFZ73295.1, AFZ73296.1, AFZ73938.1, AFZ73994.1, AFZ73996.1, AFZ73997.1, AFZ74008.1, AFZ74009.1, AFZ74096.1, AFZ74181.1, AFZ74183.1, AFZ74184.1, AFZ74185.1, AFZ74464.1, AFZ74790.1 -> Mixed, incl. Heavy-metal-associated domain, and Helix_turn_helix, Arsenical Resistance Operon Repressor
AFZ71344.1, cadA, AFZ72711.1, AFZ72984.1, AFZ73014.1, AFZ73994.1, AFZ73996.1, AFZ73997.1, AFZ74008.1, AFZ74009.1, AFZ74096.1, AFZ74464.1 -> Mixed, incl. Heavy-metal-associated domain, and TRASH domain
AFZ71344.1, cadA, AFZ72984.1, AFZ73014.1, AFZ74096.1 -> P-type ATPase, subfamily IB
arsB, AFZ73294.1, AFZ73295.1, AFZ73296.1, AFZ73938.1, AFZ74790.1 -> Mixed, incl. Inorganic anion transmembrane transporter activity, and Protein dephosphorylation
rpoL, tfb, AFZ71657.1, tfb-3, tfe, rpoP, AFZ72203.1, infB, tfb-4, rpoH, AFZ72423.1, rpoB, rpoA1, rpoA2, nusA, AFZ72809.1, AFZ72846.1, AFZ72933.1, tbp, tbp-2, tfb-5, rpoD, rpoN, rpoK, tbp-3, tfb-6, rad25 -> Transcription, DNA-templated
AFZ71357.1, AFZ71358.1, AFZ71359.1, AFZ71360.1, AFZ71361.1, AFZ71362.1, AFZ71363.1, AFZ71443.1, AFZ71444.1, AFZ73465.1, AFZ73466.1, AFZ73467.1, AFZ73468.1, AFZ73469.1, AFZ73924.1, AFZ74354.1, AFZ74355.1, AFZ74356.1, AFZ74357.1, AFZ74358.1, AFZ74359.1, AFZ74648.1, AFZ74649.1 -> Mixed, incl. Metal ion transport, and Oxoprolinase family
AFZ71357.1, AFZ71358.1, AFZ71359.1, AFZ71360.1, AFZ71361.1, AFZ71362.1, AFZ71363.1, AFZ71443.1, AFZ71444.1, AFZ73465.1, AFZ73466.1, AFZ73467.1, AFZ73468.1, AFZ73469.1, AFZ73924.1, AFZ74357.1, AFZ74358.1, AFZ74359.1 -> Mixed, incl. Metal ion transport, and Oxoprolinase family
AFZ71357.1, AFZ71358.1, AFZ71359.1, AFZ71360.1, AFZ71361.1, AFZ71362.1, AFZ71363.1, AFZ73924.1, AFZ74357.1, AFZ74358.1, AFZ74359.1 -> Mixed, incl. ABC 3 transport family, and Zinc-uptake complex component A periplasmic
AFZ71359.1, AFZ71360.1, AFZ71361.1, AFZ74357.1, AFZ74358.1, AFZ74359.1 -> ABC 3 transport family, and Zinc-uptake complex component A periplasmic
rpoL, AFZ71657.1, tfe, rpoP, AFZ72203.1, infB, tfb-4, rpoH, AFZ72423.1, rpoB, rpoA1, rpoA2, nusA, tbp, tbp-2, tfb-5, rpoD, rpoN, rpoK, tbp-3, tfb-6, rad25 -> Transcription, DNA-templated
AFZ73465.1, AFZ73466.1, AFZ73467.1, AFZ73468.1, AFZ73469.1 -> Oxoprolinase family, and Thiamin phosphate synthase superfamily
rpoL, AFZ71657.1, tfe, rpoP, AFZ72203.1, infB, rpoH, AFZ72423.1, rpoB, rpoA1, rpoA2, nusA, rpoD, rpoN, rpoK, rad25 -> RNA polymerase, and C2C2 Zinc finger
rpoL, AFZ71657.1, tfe, rpoP, AFZ72203.1, rpoH, rpoD, rpoN, rpoK, rad25 -> RNA polymerase complex, and C2C2 Zinc finger
AFZ71353.1, AFZ71354.1, AFZ71752.1, AFZ71753.1, AFZ71883.1, AFZ71977.1, AFZ71978.1, AFZ72062.1, AFZ72063.1, AFZ72252.1, AFZ72539.1, AFZ72580.1, AFZ72627.1, AFZ72628.1, AFZ72637.1, AFZ72639.1, AFZ72705.1, AFZ72706.1, AFZ72707.1, AFZ73004.1, AFZ73005.1, AFZ73006.1, AFZ73007.1, AFZ73009.1, AFZ73010.1, AFZ73011.1, pepF, AFZ73495.1, AFZ73496.1, AFZ73610.1, AFZ73899.1, AFZ73901.1, AFZ73902.1, AFZ73903.1, AFZ74151.1, AFZ74152.1, AFZ74155.1, AFZ74158.1, AFZ74763.1, AFZ74808.1, AFZ74809.1, AFZ74917.1, AFZ74918.1 -> Mixed, incl. Aminopeptidase, and Subtilase family
AFZ71752.1, AFZ71753.1, AFZ71883.1, AFZ71977.1, AFZ71978.1, AFZ72062.1, AFZ72063.1, AFZ72252.1, AFZ72539.1, AFZ72580.1, AFZ72627.1, AFZ72628.1, AFZ72637.1, AFZ72639.1, AFZ73004.1, AFZ73005.1, AFZ73006.1, AFZ73007.1, pepF, AFZ73495.1, AFZ73496.1, AFZ73610.1, AFZ73899.1, AFZ73901.1, AFZ73902.1, AFZ73903.1, AFZ74763.1 -> Mixed, incl. Aminopeptidase, and Carboxypeptidase activity
AFZ71752.1, AFZ71753.1, AFZ71883.1, AFZ71977.1, AFZ71978.1, AFZ72062.1, AFZ72063.1, AFZ72252.1, AFZ72539.1, AFZ72580.1, AFZ72627.1, AFZ72628.1, AFZ72637.1, AFZ72639.1, pepF, AFZ73495.1, AFZ73496.1, AFZ73610.1, AFZ74763.1 -> Mixed, incl. Aminopeptidase, and Carboxypeptidase activity
AFZ71752.1, AFZ71753.1, AFZ71883.1, AFZ71977.1, AFZ71978.1, AFZ72252.1, AFZ72539.1, AFZ72627.1, AFZ72628.1, AFZ73610.1, AFZ74763.1 -> Mixed, incl. Six-bladed beta-propeller, TolB-like, and Peptidase M29, N-terminal
AFZ71883.1, AFZ72252.1, AFZ72539.1, AFZ73610.1, AFZ74763.1 -> Six-bladed beta-propeller, TolB-like, and Carboxypeptidase activity
rpoL, rpoH, rpoD, rpoN, rpoK -> RNA polymerase, RBP11-like subunit, and RNA polymerase
AFZ71353.1, AFZ71354.1, AFZ72705.1, AFZ72706.1, AFZ72707.1, AFZ74151.1, AFZ74152.1, AFZ74155.1, AFZ74158.1, AFZ74808.1, AFZ74809.1, AFZ74917.1, AFZ74918.1 -> Mixed, incl. Subtilase family, and E3 Ubiquitin ligase
AFZ71353.1, AFZ71354.1, AFZ74808.1, AFZ74809.1, AFZ74917.1, AFZ74918.1 -> Mixed, incl. Peptidase S8, subtilisin, Asp-active site, and DNA-binding HTH domain, TetR-type
